Pathway: Tryptophan metabolism - Neodiprion lecontei (redheaded pine sawfly)
KEGG pathway nlo00380
Organism: Neodiprion lecontei (redheaded pine sawfly) (Eukaryotes > Animals > Insects > Hymenoptera)
Projected from a reference pathway through KEGG orthologs, so not all of it need apply to this organism.
Class: Metabolism > Amino acid metabolism

Melatonin biosynthesis, animals, tryptophan => serotonin => melatonin (module M00037, partly present)
1. L-Tryptophan => 5-Hydroxy-L-tryptophan. Tetrahydrobiopterin + L-Tryptophan + Oxygen <=> 5-Hydroxy-L-tryptophan + Dihydrobiopterin + H2O (R01814, EC 1.14.16.4). Catalysed by tryptophan 5-monooxygenase: Trhn (107220787).
2. 5-Hydroxy-L-tryptophan => Serotonin. 5-Hydroxy-L-tryptophan <=> Serotonin + CO2 (R02701, EC 4.1.1.28). Catalysed by aromatic-L-amino-acid/L-tryptophan decarboxylase: 107222839, Ddc (107224458).
3. Serotonin => N-Acetylserotonin. Acetyl-CoA + Serotonin <=> CoA + N-Acetylserotonin (R02911, EC 2.3.1.87). Catalysed by arylalkylamine N-acetyltransferase: 107219468.
4. N-Acetylserotonin => Melatonin. Reaction R03130. No gene is listed for this step.

Further reactions
  L-Tryptophan => L-Formylkynurenine. L-Tryptophan + Oxygen <=> L-Formylkynurenine (R00678, EC 1.13.11.11). Catalysed by tryptophan 2,3-dioxygenase: vermilion (107220679).
  L-Formylkynurenine => L-Kynurenine. L-Formylkynurenine + H2O <=> Formate + L-Kynurenine (R01959, EC 3.5.1.9). Catalysed by arylformamidase: KFase (107221290).
  L-Kynurenine => 3-Hydroxy-L-kynurenine. L-Kynurenine + Oxygen + NADPH + H+ <=> 3-Hydroxy-L-kynurenine + NADP+ + H2O (R01960, EC 1.14.13.9). Catalysed by kynurenine 3-monooxygenase: cn (107227559).
  L-Tryptophan => Tryptamine. L-Tryptophan <=> Tryptamine + CO2 (R00685, EC 4.1.1.105, 4.1.1.28). Catalysed by aromatic-L-amino-acid/L-tryptophan decarboxylase: 107222839, Ddc.
  3-Hydroxyanthranilate => Cinnavalininate. 2 3-Hydroxyanthranilate + 4 Oxygen <=> Cinnavalininate + 2 Superoxide + 2 Hydrogen peroxide + 2 H+ (R02670, EC 1.11.1.6). Catalysed by catalase: Cat (107218324).
  Indole-3-acetaldehyde => Indole-3-acetate. Indole-3-acetaldehyde + NAD+ + H2O <=> Indole-3-acetate + NADH + H+ (R02678, EC 1.2.1.3). Catalysed by aldehyde dehydrogenase (NAD+): 107227379, Aldh (107227579); aldehyde dehydrogenase family 7 member A1: Aldh7A1 (107219303).
  Formylanthranilate => Anthranilate. Formylanthranilate + H2O <=> Formate + Anthranilate (R00988, EC 3.5.1.9). Catalysed by arylformamidase: KFase.
  L-Kynurenine => 4-(2-Aminophenyl)-2,4-dioxobutanoate. L-Kynurenine + 2-Oxoglutarate <=> 4-(2-Aminophenyl)-2,4-dioxobutanoate + L-Glutamate (R01956, EC 2.6.1.7). Catalysed by kynurenine---oxoglutarate transaminase / cysteine-S-conjugate beta-lyase / glutamine---phenylpyruvate transaminase: Kyat (107218044); kynurenine/2-aminoadipate aminotransferase: 107221142, 107219196.
  3-Hydroxy-L-kynurenine => 4-(2-Amino-3-hydroxyphenyl)-2,4-dioxobutanoate. 3-Hydroxy-L-kynurenine + 2-Oxoglutarate <=> 4-(2-Amino-3-hydroxyphenyl)-2,4-dioxobutanoate + L-Glutamate (R04171, EC 2.6.1.7). Catalysed by kynurenine---oxoglutarate transaminase / cysteine-S-conjugate beta-lyase / glutamine---phenylpyruvate transaminase: Kyat; kynurenine/2-aminoadipate aminotransferase: 107221142, 107219196.
  3-Hydroxykynurenamine => 4,8-Dihydroxyquinoline. 3-Hydroxykynurenamine + Oxygen <=> 4,8-Dihydroxyquinoline + Ammonia + Hydrogen peroxide (R04907, EC 1.4.3.4). Catalysed by monoamine oxidase: 124293170.
  2-Oxoadipate => Glutaryl-CoA. 2-Oxoadipate + CoA + NAD+ <=> Glutaryl-CoA + CO2 + NADH + H+ (R01933, EC 1.2.1.-). Catalysed by dihydrolipoyl dehydrogenase: 107225672; 2-oxoglutarate dehydrogenase E2 component (dihydrolipoamide succinyltransferase): 107219214; 2-oxoadipate dehydrogenase E1 component: 107222453.
  Glutaryl-CoA => Crotonoyl-CoA. Glutaryl-CoA + Electron-transferring flavoprotein <=> Crotonoyl-CoA + Reduced electron-transferring flavoprotein + CO2 (R02488, EC 1.3.8.6). Catalysed by glutaryl-CoA dehydrogenase: 107225140.
  Crotonoyl-CoA => (S)-3-Hydroxybutanoyl-CoA. (S)-3-Hydroxybutanoyl-CoA <=> Crotonoyl-CoA + H2O (R03026, EC 4.2.1.17). Catalysed by enoyl-CoA hydratase: Echs1 (107225458); enoyl-CoA hydratase / long-chain 3-hydroxyacyl-CoA dehydrogenase: Mtpalpha (107219381).
  (S)-3-Hydroxybutanoyl-CoA => Acetoacetyl-CoA. (S)-3-Hydroxybutanoyl-CoA + NAD+ <=> Acetoacetyl-CoA + NADH + H+ (R01975, EC 1.1.1.35). Catalysed by 3-hydroxyacyl-CoA dehydrogenase: 107219440.
  Acetoacetyl-CoA => Acetyl-CoA. 2 Acetyl-CoA <=> CoA + Acetoacetyl-CoA (R00238, EC 2.3.1.9). Catalysed by acetyl-CoA C-acetyltransferase: Acat1 (107222370), Acat2 (107218204).
  5-Hydroxy-N-formylkynurenine => 5-Hydroxykynurenine. 5-Hydroxy-N-formylkynurenine + H2O <=> 5-Hydroxykynurenine + Formate (R04911, EC 3.5.1.9). Catalysed by arylformamidase: KFase.
  5-Hydroxykynurenine => 5-Hydroxykynurenamine. 5-Hydroxykynurenamine + CO2 <=> 5-Hydroxykynurenine (R04909, EC 4.1.1.28). Catalysed by aromatic-L-amino-acid/L-tryptophan decarboxylase: 107222839, Ddc.
  5-Hydroxykynurenamine => 4,6-Dihydroxyquinoline. 5-Hydroxykynurenamine + H2O + Oxygen <=> 4,6-Dihydroxyquinoline + Ammonia + Hydrogen peroxide + H2O (R04908, EC 1.4.3.4). Catalysed by monoamine oxidase: 124293170.
  Serotonin => 5-Hydroxyindoleacetaldehyde. Serotonin + H2O + Oxygen <=> 5-Hydroxyindoleacetaldehyde + Ammonia + Hydrogen peroxide (R02908, EC 1.4.3.4). Catalysed by monoamine oxidase: 124293170.
  5-Hydroxyindoleacetaldehyde => 5-Hydroxyindoleacetate. 5-Hydroxyindoleacetaldehyde + NAD+ + H2O <=> 5-Hydroxyindoleacetate + H+ + NADH (R04903, EC 1.2.1.3). Catalysed by aldehyde dehydrogenase (NAD+): 107227379, Aldh; aldehyde dehydrogenase family 7 member A1: Aldh7A1.
  Tryptamine => Indole-3-acetaldehyde. Tryptamine + H2O + Oxygen <=> Indole-3-acetaldehyde + Ammonia + Hydrogen peroxide (R02173, EC 1.4.3.4). Catalysed by monoamine oxidase: 124293170.
